Histidine metabolism in Mangrovibacter phragmitis MP23
Subsystem of EMBL GEMs Mangrovibacter phragmitis MP23, a genome-scale metabolic model of Mangrovibacter phragmitis MP23. It holds 15 reactions and 16 genes.
The model file names no subsystems; reactions are grouped by the subsystem or pathway that their identifiers have in BiGG, VMH, KEGG or MetaCyc, so a group may be only a fragment of its pathway.

- ATP + Alpha-D-Ribose 5-phosphate ⇌ AMP + H+ + 5-Phospho-alpha-D-ribose 1-diphosphate in the cytosol. Phosphoribosylpyrophosphate synthetase (EC 2.7.6.1), encoded by WP_064597991.1.
- ATP + 5-Phospho-alpha-D-ribose 1-diphosphate → Diphosphate + 1-(5-Phosphoribosyl)-ATP in the cytosol. ATP phosphoribosyltransferase (EC 2.4.2.17), encoded by WP_064600154.1.
- H2O + 1-(5-Phosphoribosyl)-ATP → H+ + Diphosphate + 1-(5-Phosphoribosyl)-AMP in the cytosol. Phosphoribosyl-ATP pyrophosphatase (EC 3.6.1.31), encoded by WP_036107974.1.
- H2O + 1-(5-Phosphoribosyl)-AMP → 1-(5-Phosphoribosyl)-5-[(5-phosphoribosylamino)methylideneamino]imidazole-4-carboxamide in the cytosol. Phosphoribosyl-AMP cyclohydrolase (EC 3.5.4.19), encoded by WP_036107974.1.
- 1-(5-Phosphoribosyl)-5-[(5-phosphoribosylamino)methylideneamino]imidazole-4-carboxamide ⇌ 5-[(5-phospho-1-deoxyribulos-1-ylamino)methylideneamino]-1-(5-phosphoribosyl)imidazole-4-carboxamide in the cytosol. 1-(5-phosphoribosyl)-5-[(5-phosphoribosylamino)methylideneamino)imidazole-4-carboxamide isomerase (EC 5.3.1.16), encoded by WP_064600144.1.
- L-Glutamine + 5-[(5-phospho-1-deoxyribulos-1-ylamino)methylideneamino]-1-(5-phosphoribosyl)imidazole-4-carboxamide → 5-Amino-1-(5-Phospho-D-ribosyl)imidazole-4-carboxamide + D-erythro-1-(Imidazol-4-yl)glycerol 3-phosphate + L-Glutamate + H+ in the cytosol. Imidazole-glycerol-3-phosphate synthase (EC 4.1.3.-), encoded by WP_036107980.1 and WP_064600142.1.
- D-erythro-1-(Imidazol-4-yl)glycerol 3-phosphate → H2O + 3-(Imidazol-4-yl)-2-oxopropyl phosphate in the cytosol. Imidazoleglycerol-phosphate dehydratase (EC 4.2.1.19), encoded by WP_064600147.1.
- L-Glutamate + 3-(Imidazol-4-yl)-2-oxopropyl phosphate → 2-Oxoglutarate + L-Histidinol phosphate in the cytosol. Histidinol-phosphate transaminase (EC 2.6.1.9), encoded by WP_064600150.1.
- H2O + L-Histidinol phosphate → L-Histidinol + Phosphate in the cytosol. Histidinol-phosphatase (EC 3.1.3.15), encoded by WP_064600147.1 or WP_064600329.1.
- H2O + L-Histidinol + 2 Nicotinamide adenine dinucleotide → 3 H+ + L-Histidine + 2 Nicotinamide adenine dinucleotide - reduced in the cytosol. Histidinol dehydrogenase (EC 1.1.1.23), encoded by WP_064600297.1.
- L-Histidine → Ammonium + Urocanate in the cytosol. Histidase r (EC 4.3.1.3), encoded by WP_064594672.1 or WP_064594923.1.
- H2O + Urocanate → 4-Imidazolone-5-propanoate in the cytosol. Urocanase (EC 4.2.1.49), encoded by WP_064595511.1.
- H2O + 4-Imidazolone-5-propanoate → H+ + N-Formimidoyl-L-glutamate in the cytosol. Imidazolonepropionase (EC 3.5.2.7), encoded by WP_082917819.1.
- 2 H+ + H2O + N-Formimidoyl-L-glutamate → Ammonia + N-Formyl-L-glutamate in the cytosol. FORGLUIH (EC 3.5.3.13), encoded by WP_064594685.1.
- H2O + N-Formyl-L-glutamate → Formate + L-Glutamate + 2 H+ in the cytosol. N-Formyl-L-glutamate amidohydrolase (EC 3.5.1.68), encoded by WP_064594681.1.